Organism: Mus musculus (translated from human by orthology)
Evidence: text mining, prediction, high-throughput screens or automatic expansion of pathway diagrams; not curated as such by hand

Text-mined or predicted regulation:
Ar (Androgen receptor) regulates transcription of [this gene product] [HTRIdb, RegNetwork, TRED, DoRothEA confidence D; PMID 20610535]
Atrx (Chromatin remodeler ATRX) induces transcription of [this gene product] [ExTRI; PMID 22976303]
Ddit3 (DDIT3 upstream open reading frame protein) induces transcription of [this gene product] [ExTRI; PMID 21700680]
Ddit3 (DNA damage-inducible transcript 3 protein) induces transcription of [this gene product] [ExTRI; PMID 21700680]
Sp1 induces transcription of [this gene product] [ENCODE-proximal, GEREDB; PMID 12909349]
Transcription factors without a cited paper, each regulates transcription of [this gene product]: Arid2, Atf1, Atf2, Bach1, Bcl11a, Cebpd, Creb3l1, E2f7, Hbp1, Irf9, Mbd3, Nrf1, Pax6, Sp4, Tead2, Zbtb11, Zbtb33, Zfp644, Zfx, Znf207, Znf592, Znf639 [ReMap, DoRothEA confidence D]; Bcl3, Bclaf1, Esr1, Gtf2b, Jund, Nfya, Nfyb, Sin3a, Smarca4, Taf7 [ENCODE-proximal]; Ctcf, E2f4, Egr1, Gata3, Hnf4a, Prdm14, Runx1, Stat1, Tfap2c, Vdr [PAZAR, DoRothEA confidence D]; Ets1, Foxa1, Znf263 [ENCODE-proximal, PAZAR, DoRothEA confidence D]; Fos [ARACNe-GTEx, ENCODE-proximal, PAZAR, DoRothEA confidence D]; Six5, Tbp [ENCODE-proximal, ReMap, DoRothEA confidence D]; Tfdp1 [ARACNe-GTEx, ReMap, DoRothEA confidence C]
Phosphorylation at Ser11 by Pak1 [Sparser; PMID 15642175]
Phosphorylation at Ser32 by Aurkb [RLIMS-P; PMID 28137420]
Phosphorylation at Thr119 by Aurkb [PhosphoNetworks]

Target: H3-3a; H3-3b
Identifier: P84244
Protein name: Histone H3.3